Fatty Acid Metabolism in Longispora albida DSM 44784
Subsystem of EMBL GEMs Longispora albida DSM 44784, a genome-scale metabolic model of Longispora albida DSM 44784. It holds 11 reactions and 7 genes.
The model file names no subsystems; reactions are grouped by the subsystem or pathway that their identifiers have in BiGG, VMH, KEGG or MetaCyc, so a group may be only a fragment of its pathway.

1. Stearoyl CoA desaturase  n C180CoA   n C181CoA, EC 1.14.19.1
   H+ + NADPH + O2 + Stearoyl-CoA (n-C18:0CoA) → 2 H2O + NADP+ + Octadecenoyl-CoA (n-C18:1CoA)  (cytosol)
   Genes: WP_018350694.1

2. FAO10
   ATP + 9 CoA + 7 FAD + 8 H2O + 8 NAD+ + Octadecenoate (n-C18:1) → 9 Acetyl-CoA + AMP + 7 FADH2 + 8 H+ + 8 NADH + Diphosphate  (cytosol)
   Genes: WP_018351176.1 and WP_018351212.1 and WP_018352973.1 and WP_018352974.1

3. FAO11
   ATP + 8 CoA + 6 FAD + 7 H2O + Hexadecenoate (n-C16:1) + 7 NAD+ → 8 Acetyl-CoA + AMP + 6 FADH2 + 7 H+ + 7 NADH + Diphosphate  (cytosol)
   Genes: WP_018351176.1 and WP_018351212.1 and WP_018352973.1 and WP_018352974.1

4. Fatty acid synthase  n C140, EC 2.3.1.85
   Dodecanoate (n-C12:0) + 3 H+ + Malonyl-CoA + 2 NADPH → CO2 + CoA + H2O + 2 NADP+ + Tetradecanoate (n-C14:0)  (cytosol)
   Genes: WP_018350835.1

5. Fatty acid oxidation (tetradecanoate)
   ATP + 7 CoA + 6 FAD + 6 H2O + 6 NAD+ + Tetradecanoate (n-C14:0) → 7 Acetyl-CoA + AMP + 6 FADH2 + 6 H+ + 6 NADH + Diphosphate  (cytosol)
   Genes: WP_018351176.1 and WP_018351212.1 and WP_018352973.1 and WP_018352974.1

6. PLCD
   H2O + Phosphatidyl 1D myo inositol → 1,2-Diacyl-sn-glycerol (dihexadecanoyl, n-C16:0) + H+ + 1D-myo-Inositol 1-phosphate  (cytosol)
   Genes: WP_018349706.1

7. PLIPA1E160, EC 3.1.1.32
   H2O + Phosphatidylethanolamine (dihexadecanoyl, n-C16:0) → 2-Acyl-sn-glycero-3-phosphoethanolamine (n-C16:0) + H+ + Hexadecanoate (n-C16:0)  (cytosol)

8. Fatty acid oxidation (n-C16:0)
   ATP + 8 CoA + 7 FAD + 7 H2O + Hexadecanoate (n-C16:0) + 7 NAD+ → 8 Acetyl-CoA + AMP + 7 FADH2 + 7 H+ + 7 NADH + Diphosphate  (cytosol)
   Genes: WP_018351176.1 and WP_018351212.1 and WP_018352973.1 and WP_018352974.1

9. PLIPA1E180, EC 3.1.1.32
   H2O + Phosphatidylethanolamine (dioctadecanoyl, n-C18:0) → 2-Acyl-sn-glycero-3-phosphoethanolamine (n-C18:0) + H+ + Octadecanoate (n-C18:0)  (cytosol)

10. Fatty acid oxidation (octadecanoate)
   ATP + 9 CoA + 8 FAD + 8 H2O + 8 NAD+ + Octadecanoate (n-C18:0) → 9 Acetyl-CoA + AMP + 8 FADH2 + 8 H+ + 8 NADH + Diphosphate  (cytosol)
   Genes: WP_018351176.1 and WP_018351212.1 and WP_018352973.1 and WP_018352974.1

11. FAS200
   3 H+ + Malonyl-CoA + 2 NADPH + Octadecanoate (n-C18:0) → CO2 + CoA + H2O + 2 NADP+ + Arachidic acid  (cytosol)